Organism: Carica papaya
Source: PlantRegMap
Method: promoter scan with the factor's binding motif, no further support

Genes with the motif in their promoter (178):
evm.TU.supercontig_64.104, evm.TU.supercontig_100.5, evm.TU.supercontig_173.27, evm.TU.supercontig_131.77, evm.TU.supercontig_45.30, evm.TU.supercontig_15.50, evm.TU.supercontig_1718.3, evm.TU.supercontig_83.23, evm.TU.supercontig_4.7, evm.TU.supercontig_51.33, evm.TU.supercontig_96.14, evm.TU.supercontig_2.425, evm.TU.supercontig_9.140, evm.TU.supercontig_32.58, evm.TU.supercontig_205.8, evm.TU.supercontig_910.1, evm.TU.supercontig_9.109, evm.TU.supercontig_1.398, evm.TU.supercontig_3.425, evm.TU.supercontig_118.14, evm.TU.supercontig_40.20, evm.TU.supercontig_1092.3, evm.TU.supercontig_39.111, evm.TU.supercontig_87.82, evm.TU.supercontig_48.19,
evm.TU.supercontig_1.396, evm.TU.supercontig_106.86, evm.TU.supercontig_106.15, evm.TU.supercontig_53.5, evm.TU.supercontig_32.117, evm.TU.supercontig_1.336, evm.TU.supercontig_131.36, evm.TU.supercontig_77.51, evm.TU.supercontig_1.345, evm.TU.supercontig_191.5, evm.TU.supercontig_116.17, evm.TU.supercontig_192.12, evm.TU.supercontig_15.38, evm.TU.supercontig_123.52, evm.TU.supercontig_2782.1, evm.TU.supercontig_318.4, evm.TU.supercontig_16.62, evm.TU.supercontig_120.21, evm.TU.supercontig_97.26, evm.TU.contig_42588, evm.TU.contig_33896, evm.TU.contig_38276, evm.TU.contig_36398, evm.TU.supercontig_51.112, evm.TU.supercontig_1131.2,
evm.TU.supercontig_1183.2, evm.TU.supercontig_48.38, evm.TU.supercontig_118.13, evm.TU.supercontig_157.37, evm.TU.supercontig_18.67, evm.TU.supercontig_6.419, evm.TU.supercontig_103.48, evm.TU.supercontig_130.35, evm.TU.supercontig_20.57, evm.TU.supercontig_45.63, evm.TU.supercontig_41.71, evm.TU.supercontig_46.72, evm.TU.supercontig_178.25, evm.TU.supercontig_35.91, evm.TU.supercontig_65.75, evm.TU.supercontig_5.20, evm.TU.supercontig_40.104, evm.TU.supercontig_36.183, evm.TU.supercontig_46.105, evm.TU.supercontig_81.64, evm.TU.supercontig_50.46, evm.TU.supercontig_29.116, evm.TU.supercontig_1561.1, evm.TU.supercontig_9.201, evm.TU.supercontig_14.88,
evm.TU.contig_40549, evm.TU.supercontig_106.9, evm.TU.contig_39883, evm.TU.supercontig_38.35, evm.TU.supercontig_78.64, evm.TU.supercontig_321.4, evm.TU.supercontig_33.196, evm.TU.supercontig_591.3, evm.TU.supercontig_88.45, evm.TU.supercontig_173.37, evm.TU.supercontig_2.185, evm.TU.supercontig_76.5, evm.TU.supercontig_8.304, evm.TU.supercontig_3.323, evm.TU.supercontig_42.123, evm.TU.supercontig_36.13, evm.TU.supercontig_34.14, evm.TU.supercontig_21.182, evm.TU.supercontig_814.1, evm.TU.supercontig_31.99, evm.TU.supercontig_10.138, evm.TU.supercontig_54.55, evm.TU.supercontig_508.1, evm.TU.supercontig_52.139, evm.TU.supercontig_82.55,
evm.TU.contig_28828, evm.TU.supercontig_45.38, evm.TU.contig_35933, evm.TU.supercontig_29.133, evm.TU.supercontig_563.3, evm.TU.supercontig_25.74, evm.TU.supercontig_6.111, evm.TU.supercontig_2.302, evm.TU.contig_33736, evm.TU.supercontig_40.59, evm.TU.supercontig_102.12, gevm.TU.contig_24415.4, evm.TU.supercontig_8.146, evm.TU.supercontig_65.132, evm.TU.supercontig_13.50, evm.TU.supercontig_114.8, evm.TU.supercontig_17.147, evm.TU.supercontig_53.77, evm.TU.supercontig_37.52, evm.TU.supercontig_191.14, evm.TU.contig_39532, evm.TU.supercontig_77.36, evm.TU.supercontig_15.9, evm.TU.supercontig_5.110, evm.TU.supercontig_5.169,
evm.TU.supercontig_107.77, evm.TU.supercontig_77.12, evm.TU.supercontig_132.27, evm.TU.supercontig_64.166, evm.TU.supercontig_16.44, evm.TU.supercontig_70.20, evm.TU.supercontig_240.5, evm.TU.supercontig_64.57, evm.TU.supercontig_48.235, evm.TU.supercontig_12.290, evm.TU.supercontig_28.149, evm.TU.supercontig_19.153, evm.TU.supercontig_97.22, evm.TU.supercontig_36.97, evm.TU.supercontig_14.41, evm.TU.supercontig_24.77, evm.TU.supercontig_13.149, evm.TU.supercontig_64.80, evm.TU.supercontig_231.7, evm.TU.supercontig_134.2, evm.TU.supercontig_33.34, evm.TU.supercontig_12.222, evm.TU.supercontig_41.16, evm.TU.supercontig_6.126, evm.TU.supercontig_178.36,
evm.TU.supercontig_32.150, evm.TU.supercontig_25.75, evm.TU.supercontig_21.73, evm.TU.supercontig_189.21, evm.TU.supercontig_32.146, evm.TU.supercontig_114.45, evm.TU.supercontig_75.50, evm.TU.supercontig_108.13, evm.TU.supercontig_49.2, evm.TU.supercontig_157.8, evm.TU.supercontig_2800.2, evm.TU.supercontig_56.82, evm.TU.supercontig_37.32, evm.TU.supercontig_36.50, gevm.TU.contig_29989.1, evm.TU.supercontig_10.200, evm.TU.supercontig_13.164, evm.TU.supercontig_8.191, evm.TU.supercontig_99.10, evm.TU.supercontig_151.18, evm.TU.supercontig_53.38, evm.TU.supercontig_75.116, evm.TU.supercontig_146.18, evm.TU.supercontig_167.11, evm.TU.supercontig_9.88,
evm.TU.supercontig_53.133, evm.TU.supercontig_2.367, evm.TU.contig_47412

Regulon: evm.TU.contig_30558 targets
